MapMan bin: Protein homeostasis > ubiquitin-proteasome system
Species: Brassica oleracea
Database: MapMan bin assignment (PLAZA 5.0)
Identifier: 19.2
Parent bin: Protein homeostasis
Child terms with annotated genes: Protein homeostasis > ubiquitin-proteasome system > N-degron pathways (59); Protein homeostasis > ubiquitin-proteasome system > ubiquitin-fold protein conjugation (834); Protein homeostasis > ubiquitin-proteasome system > ubiquitin-fold protein deconjugation (103); Protein homeostasis > ubiquitin-proteasome system > membrane-associated protein degradation (69); Protein homeostasis > ubiquitin-proteasome system > 26S proteasome (96)

Protein homeostasis > ubiquitin-proteasome system > N-degron pathways (59):
- BolC1t03747H
- BolC1t00624H
- BolC1t00622H
- BolC3t16507H
- BolC3t13291H
- BolC8t52600H
- BolC1t04696H
- BolC4t24950H
- BolC3t12996H
- BolC3t15761H
- BolC4t22170H
- BolC5t33082H
- BolC7t43594H
- BolC4t26222H
- BolC3t18532H
- BolC4t25299H
- BolC5t30274H
- BolC5t30377H
- BolC3t12975H
- BolC3t15755H
- BolC3t20139H
- BolC8t50654H
- BolC2t12359H
- BolC7t41590H
- BolC2t06043H
- BolC4t26431H
- BolC3t15206H
- BolC4t28701H
- BolC3t17413H
- BolC1t00382H
- BolC3t20899H
- BolC8t51946H
- BolC8t49407H
- BolC3t15165H
- BolC6t35762H
- BolC9t59584H
- BolC9t55519H
- BolC3t20901H
- BolC8t50998H
- BolC3t17715H
- BolC5t32471H
- BolC1t00126H
- BolC1t00459H
- BolC4t24250H
- BolC3t15385H
- BolC4t22699H
- BolC4t22031H
- BolC5t34717H
- BolC3t21309H
- BolC9t59042H
- BolC1t02610H
- BolC3t12653H
- BolC6t36252H
- BolC5t34349H
- BolC7t41593H
- BolC4t22735H
- BolC5t33711H
- BolC9t59876H
- BolC4t28116H

Protein homeostasis > ubiquitin-proteasome system > ubiquitin-fold protein conjugation (834):
BolC1t00150H, BolC1t00216H, BolC1t00242H, BolC1t00251H, BolC1t00305H, BolC1t00333H, BolC1t00363H, BolC1t00428H, BolC1t00632H, BolC1t00703H, BolC1t00813H, BolC1t00817H, BolC1t00848H, BolC1t01021H, BolC1t01137H, BolC1t01139H, BolC1t01153H, BolC1t01155H, BolC1t01202H, BolC1t01342H, BolC1t01349H, BolC1t01498H, BolC1t01848H, BolC1t01951H, BolC1t01999H,
BolC1t02151H, BolC1t02192H, BolC1t02236H, BolC1t02312H, BolC1t02381H, BolC1t02390H, BolC1t02422H, BolC1t02610H, BolC1t02954H, BolC1t02991H, BolC1t03148H, BolC1t03235H, BolC1t03267H, BolC1t03516H, BolC1t03650H, BolC1t03793H, BolC1t03896H, BolC1t04012H, BolC1t04148H, BolC1t04375H, BolC1t04384H, BolC1t04395H, BolC1t04443H, BolC1t04503H, BolC1t04504H,
BolC1t04670H, BolC1t04696H, BolC1t04732H, BolC1t04734H, BolC1t04735H, BolC1t04878H, BolC1t05162H, BolC1t05181H, BolC1t05286H, BolC1t05433H, BolC1t05493H, BolC1t05553H, BolC1t05630H, BolC1t05637H, BolC1t05690H, BolC1t05706H, BolC1t05812H, BolC1t05825H, BolC2t05990H, BolC2t06068H, BolC2t06083H, BolC2t06086H, BolC2t06266H, BolC2t06333H, BolC2t06417H,
BolC2t06483H, BolC2t06619H, BolC2t06914H, BolC2t07049H, BolC2t07091H, BolC2t07244H, BolC2t07268H, BolC2t07342H, BolC2t07359H, BolC2t07511H, BolC2t07564H, BolC2t07662H, BolC2t07737H, BolC2t07988H, BolC2t08007H, BolC2t08011H, BolC2t08131H, BolC2t08276H, BolC2t08312H, BolC2t08452H, BolC2t08513H, BolC2t08663H, BolC2t08802H, BolC2t08845H, BolC2t08998H,
BolC2t08999H, BolC2t09002H, BolC2t09006H, BolC2t09029H, BolC2t09121H, BolC2t09350H, BolC2t09391H, BolC2t09517H, BolC2t09519H, BolC2t09520H, BolC2t09574H, BolC2t09607H, BolC2t09692H, BolC2t09726H, BolC2t09745H, BolC2t09810H, BolC2t09989H, BolC2t10081H, BolC2t10085H, BolC2t10283H, BolC2t10528H, BolC2t10645H, BolC2t10759H, BolC2t10761H, BolC2t11017H,
BolC2t11055H, BolC2t11162H, BolC2t11163H, BolC2t11178H, BolC2t11428H, BolC2t11506H, BolC2t11601H, BolC2t11828H, BolC2t11878H, BolC2t12178H, BolC2t12277H, BolC2t12287H, BolC2t12290H, BolC2t12307H, BolC2t12311H, BolC2t12350H, BolC2t12377H, BolC2t12456H, BolC2t12516H, BolC3t12601H, BolC3t12609H, BolC3t12682H, BolC3t12794H, BolC3t13030H, BolC3t13079H,
BolC3t13080H, BolC3t13082H, BolC3t13084H, BolC3t13105H, BolC3t13263H, BolC3t13310H, BolC3t13311H, BolC3t13345H, BolC3t13472H, BolC3t13551H, BolC3t13567H, BolC3t13638H, BolC3t13664H, BolC3t13809H, BolC3t13859H, BolC3t14013H, BolC3t14034H, BolC3t14184H, BolC3t14327H, BolC3t14357H, BolC3t14448H, BolC3t14476H, BolC3t14520H, BolC3t14716H, BolC3t14718H,
BolC3t14722H, BolC3t14799H, BolC3t15016H, BolC3t15021H, BolC3t15028H, BolC3t15078H, BolC3t15079H, BolC3t15080H, BolC3t15107H, BolC3t15175H, BolC3t15176H, BolC3t15370H, BolC3t15381H, BolC3t15385H, BolC3t15393H, BolC3t15400H, BolC3t15483H, BolC3t15522H, BolC3t15634H, BolC3t15703H, BolC3t15734H, BolC3t15748H, BolC3t15801H, BolC3t15857H, BolC3t15871H,
BolC3t15873H, BolC3t15900H, BolC3t15914H, BolC3t15964H, BolC3t16067H, BolC3t16166H, BolC3t16217H, BolC3t16246H, BolC3t16298H, BolC3t16320H, BolC3t16422H, BolC3t16439H, BolC3t16483H, BolC3t16484H, BolC3t16490H, BolC3t16549H, BolC3t16550H, BolC3t16619H, BolC3t16671H, BolC3t16794H, BolC3t16860H, BolC3t16871H, BolC3t16919H, BolC3t16957H, BolC3t17011H,
BolC3t17119H, BolC3t17263H, BolC3t17270H, BolC3t17284H, BolC3t17353H, BolC3t17365H, BolC3t17431H, BolC3t17924H, BolC3t18025H, BolC3t18038H, BolC3t18072H, BolC3t18101H, BolC3t18129H, BolC3t18218H, BolC3t18413H, BolC3t18455H, BolC3t18497H, BolC3t18526H, BolC3t18546H, BolC3t18598H, BolC3t18599H, BolC3t18637H, BolC3t18697H, BolC3t18981H, BolC3t19251H,
BolC3t19257H, BolC3t19265H, BolC3t19275H, BolC3t19303H, BolC3t19313H, BolC3t19334H, BolC3t19350H, BolC3t19424H, BolC3t19463H, BolC3t19503H, BolC3t19631H, BolC3t19642H, BolC3t19646H, BolC3t19680H, BolC3t19713H, BolC3t19837H, BolC3t19963H, BolC3t19969H, BolC3t20112H, BolC3t20171H, BolC3t20237H, BolC3t20268H, BolC3t20280H, BolC3t20314H, BolC3t20510H,
BolC3t20633H, BolC3t20904H, BolC3t20948H, BolC3t21026H, BolC3t21167H, BolC3t21272H, BolC3t21302H, BolC3t21521H, BolC3t21569H, BolC3t21590H, BolC3t21617H, BolC4t21664H, BolC4t21671H, BolC4t21797H, BolC4t21825H, BolC4t21846H, BolC4t21848H, BolC4t21873H, BolC4t21892H, BolC4t21959H, BolC4t21985H, BolC4t21986H, BolC4t21988H, BolC4t22169H, BolC4t22191H,
BolC4t22223H, BolC4t22290H, BolC4t22306H, BolC4t22384H, BolC4t22398H, BolC4t22866H, BolC4t22867H, BolC4t22888H, BolC4t22922H, BolC4t22930H, BolC4t22931H, BolC4t22969H, BolC4t22970H, BolC4t23026H, BolC4t23211H, BolC4t23231H, BolC4t23233H, BolC4t23276H, BolC4t23347H, BolC4t23584H, BolC4t23859H, BolC4t23876H, BolC4t24013H, BolC4t24257H, BolC4t24297H,
BolC4t24504H, BolC4t24514H, BolC4t24547H, BolC4t24594H, BolC4t24647H, BolC4t24659H, BolC4t24677H, BolC4t24839H, BolC4t24840H, BolC4t24996H, BolC4t24998H, BolC4t25013H, BolC4t25209H, BolC4t25266H, BolC4t25318H, BolC4t25368H, BolC4t25555H, BolC4t25628H, BolC4t25639H, BolC4t26051H, BolC4t26058H, BolC4t26144H, BolC4t26154H, BolC4t26267H, BolC4t26284H,
BolC4t26431H, BolC4t26449H, BolC4t26534H, BolC4t26543H, BolC4t26586H, BolC4t26661H, BolC4t26810H, BolC4t26820H, BolC4t26871H, BolC4t27127H, BolC4t27330H, BolC4t27331H, BolC4t27391H, BolC4t27412H, BolC4t27522H, BolC4t27524H, BolC4t27585H, BolC4t27613H, BolC4t27614H, BolC4t27708H, BolC4t27821H, BolC4t27831H, BolC4t27917H, BolC4t27971H, BolC4t27975H,
BolC4t28018H, BolC4t28072H, BolC4t28078H, BolC4t28249H, BolC4t28253H, BolC4t28445H, BolC4t28464H, BolC4t28465H, BolC4t28639H, BolC4t28679H, BolC4t28701H, BolC4t28771H, BolC5t28830H, BolC5t28914H, BolC5t28939H, BolC5t28942H, BolC5t28967H, BolC5t29035H, BolC5t29120H, BolC5t29145H, BolC5t29184H, BolC5t29198H, BolC5t29201H, BolC5t29212H, BolC5t29453H,
BolC5t29463H, BolC5t29629H, BolC5t29694H, BolC5t29761H, BolC5t29799H, BolC5t29874H, BolC5t29883H, BolC5t29954H, BolC5t29956H, BolC5t29974H, BolC5t30226H, BolC5t30262H, BolC5t30274H, BolC5t30342H, BolC5t30472H, BolC5t30474H, BolC5t30575H, BolC5t30625H, BolC5t30640H, BolC5t30776H, BolC5t30778H, BolC5t30806H, BolC5t30832H, BolC5t30857H, BolC5t30924H,
BolC5t30945H, BolC5t31009H, BolC5t31013H, BolC5t31147H, BolC5t31290H, BolC5t31304H, BolC5t31370H, BolC5t31540H, BolC5t31634H, BolC5t31910H, BolC5t31923H, BolC5t32351H, BolC5t32355H, BolC5t32580H, BolC5t32623H, BolC5t33114H, BolC5t33196H, BolC5t33199H, BolC5t33296H, BolC5t33382H, BolC5t33406H, BolC5t33407H, BolC5t33414H, BolC5t33666H, BolC5t33717H,
BolC5t33875H, BolC5t33893H, BolC5t33899H, BolC5t33940H, BolC5t33941H, BolC5t33988H, BolC5t34100H, BolC5t34115H, BolC5t34169H, BolC5t34178H, BolC5t34183H, BolC5t34274H, BolC5t34487H, BolC5t34488H, BolC5t34491H, BolC5t34648H, BolC5t34649H, BolC5t34748H, BolC5t34758H, BolC5t34769H, BolC5t34826H, BolC5t34859H, BolC5t35060H, BolC6t35251H, BolC6t35259H,
BolC6t35481H, BolC6t35523H, BolC6t35525H, BolC6t35526H, BolC6t35647H, BolC6t35975H, BolC6t36066H, BolC6t36127H, BolC6t36129H, BolC6t36133H, BolC6t36231H, BolC6t36384H, BolC6t36625H, BolC6t36636H, BolC6t36707H, BolC6t36811H, BolC6t36845H, BolC6t36992H, BolC6t36995H, BolC6t37052H, BolC6t37082H, BolC6t37099H, BolC6t37186H, BolC6t37206H, BolC6t37303H,
BolC6t37461H, BolC6t37643H, BolC6t37661H, BolC6t37662H, BolC6t37814H, BolC6t37823H, BolC6t37861H, BolC6t37909H, BolC6t37915H, BolC6t37917H, BolC6t37928H, BolC6t37929H, BolC6t37958H, BolC6t38007H, BolC6t38154H, BolC6t38175H, BolC6t38210H, BolC6t38248H, BolC6t38282H, BolC6t38331H, BolC6t38348H, BolC6t38456H, BolC6t38499H, BolC6t38607H, BolC6t38884H,
BolC6t39077H, BolC6t39079H, BolC6t39128H, BolC6t39207H, BolC6t39235H, BolC6t39292H, BolC6t39345H, BolC6t39373H, BolC6t39417H, BolC6t39571H, BolC6t39684H, BolC6t39711H, BolC6t39826H, BolC6t39882H, BolC6t39885H, BolC6t39925H, BolC6t39936H, BolC6t39980H, BolC6t40026H, BolC6t40083H, BolC6t40086H, BolC6t40144H, BolC6t40205H, BolC6t40230H, BolC6t40256H,
BolC6t40316H, BolC6t40344H, BolC7t40478H, BolC7t40519H, BolC7t40549H, BolC7t40718H, BolC7t40719H, BolC7t40805H, BolC7t40954H, BolC7t40986H, BolC7t41003H, BolC7t41101H, BolC7t41105H, BolC7t41184H, BolC7t41247H, BolC7t41815H, BolC7t41914H, BolC7t41916H, BolC7t41948H, BolC7t42126H, BolC7t42234H, BolC7t42275H, BolC7t42309H, BolC7t42314H, BolC7t42478H,
BolC7t42548H, BolC7t42573H, BolC7t42606H, BolC7t42608H, BolC7t42640H, BolC7t42679H, BolC7t42706H, BolC7t42819H, BolC7t42859H, BolC7t42860H, BolC7t42933H, BolC7t42942H, BolC7t42949H, BolC7t42953H, BolC7t42964H, BolC7t42980H, BolC7t43050H, BolC7t43051H, BolC7t43132H, BolC7t43384H, BolC7t43478H, BolC7t43491H, BolC7t43537H, BolC7t43710H, BolC7t43774H,
BolC7t43839H, BolC7t43846H, BolC7t43868H, BolC7t43878H, BolC7t43880H, BolC7t44122H, BolC7t44337H, BolC7t44380H, BolC7t44456H, BolC7t44462H, BolC7t44477H, BolC7t44603H, BolC7t44605H, BolC7t44653H, BolC7t44677H, BolC7t44818H, BolC7t45214H, BolC7t45435H, BolC7t45558H, BolC7t45824H, BolC7t45881H, BolC7t45898H, BolC7t46002H, BolC7t46028H, BolC7t46057H,
BolC7t46085H, BolC7t46128H, BolC7t46245H, BolC7t46266H, BolC7t46269H, BolC7t46271H, BolC7t46314H, BolC7t46415H, BolC7t46541H, BolC7t46562H, BolC7t46569H, BolC7t46593H, BolC7t46600H, BolC7t46661H, BolC7t46663H, BolC8t46814H, BolC8t46978H, BolC8t47006H, BolC8t47010H, BolC8t47020H, BolC8t47032H, BolC8t47187H, BolC8t47238H, BolC8t47240H, BolC8t47268H,
BolC8t47271H, BolC8t47539H, BolC8t48150H, BolC8t48184H, BolC8t48327H, BolC8t48676H, BolC8t48703H, BolC8t48706H, BolC8t48726H, BolC8t48730H, BolC8t48744H, BolC8t48758H, BolC8t48778H, BolC8t48874H, BolC8t49187H, BolC8t49289H, BolC8t49305H, BolC8t49309H, BolC8t49311H, BolC8t49385H, BolC8t49407H, BolC8t49464H, BolC8t49475H, BolC8t49555H, BolC8t49664H,
BolC8t49667H, BolC8t49722H, BolC8t49781H, BolC8t49820H, BolC8t49854H, BolC8t49862H, BolC8t49913H, BolC8t49915H, BolC8t49934H, BolC8t49964H, BolC8t50128H, BolC8t50389H, BolC8t50400H, BolC8t50570H, BolC8t50572H, BolC8t50576H, BolC8t50591H, BolC8t50602H, BolC8t50613H, BolC8t50676H, BolC8t50777H, BolC8t50797H, BolC8t50803H, BolC8t50942H, BolC8t50955H,
BolC8t50956H, BolC8t51087H, BolC8t51104H, BolC8t51105H, BolC8t51118H, BolC8t51186H, BolC8t51209H, BolC8t51216H, BolC8t51223H, BolC8t51226H, BolC8t51228H, BolC8t51245H, BolC8t51246H, BolC8t51325H, BolC8t51358H, BolC8t51389H, BolC8t51438H, BolC8t51576H, BolC8t51713H, BolC8t51791H, BolC8t51794H, BolC8t51946H, BolC8t51967H, BolC8t51995H, BolC8t52115H,
BolC8t52129H, BolC8t52135H, BolC8t52145H, BolC8t52211H, BolC8t52252H, BolC8t52324H, BolC8t52390H, BolC8t52422H, BolC8t52504H, BolC8t52705H, BolC8t52726H, BolC8t52758H, BolC8t52817H, BolC8t52820H, BolC9t52972H, BolC9t53097H, BolC9t53139H, BolC9t53174H, BolC9t53213H, BolC9t53262H, BolC9t53293H, BolC9t53419H, BolC9t53502H, BolC9t53526H, BolC9t53776H,
BolC9t53885H, BolC9t53931H, BolC9t53972H, BolC9t53983H, BolC9t54000H, BolC9t54003H, BolC9t54064H, BolC9t54065H, BolC9t54066H, BolC9t54095H, BolC9t54143H, BolC9t54163H, BolC9t54170H, BolC9t54215H, BolC9t54310H, BolC9t54313H, BolC9t54425H, BolC9t54515H, BolC9t54576H, BolC9t54582H, BolC9t54610H, BolC9t54697H, BolC9t54749H, BolC9t54967H, BolC9t55170H,
BolC9t55174H, BolC9t55452H, BolC9t55455H, BolC9t55619H, BolC9t55708H, BolC9t55737H, BolC9t55966H, BolC9t56079H, BolC9t56113H, BolC9t56229H, BolC9t56288H, BolC9t56323H, BolC9t56397H, BolC9t56573H, BolC9t56604H, BolC9t57035H, BolC9t57127H, BolC9t57131H, BolC9t57155H, BolC9t57185H, BolC9t57442H, BolC9t57533H, BolC9t57544H, BolC9t57588H, BolC9t57622H,
BolC9t57815H, BolC9t57828H, BolC9t57956H, BolC9t58017H, BolC9t58056H, BolC9t58139H, BolC9t58140H, BolC9t58178H, BolC9t58197H, BolC9t58431H, BolC9t58573H, BolC9t58604H, BolC9t58616H, BolC9t58812H, BolC9t59111H, BolC9t59411H, BolC9t59434H, BolC9t59476H, BolC9t59477H, BolC9t59573H, BolC9t59683H, BolC9t59773H, BolC9t59775H, BolC9t59777H, BolC9t59780H,
BolC9t59866H, BolC9t59905H, BolC9t59922H, BolC9t60041H, BolC9t60077H, BolC9t60089H, BolC9t60092H, BolC9t60093H, BolSC21t60301H

Protein homeostasis > ubiquitin-proteasome system > ubiquitin-fold protein deconjugation (103):
- BolC1t00092H
- BolC1t00491H
- BolC1t00794H
- BolC1t01081H
- BolC1t01917H
- BolC1t02162H
- BolC1t04155H
- BolC1t04957H
- BolC1t05283H
- BolC1t05569H
- BolC1t05578H
- BolC2t06241H
- BolC2t06425H
- BolC2t06607H
- BolC2t07490H
- BolC2t10260H
- BolC2t10406H
- BolC3t12700H
- BolC3t12746H
- BolC3t12864H
- BolC3t13109H
- BolC3t13386H
- BolC3t13686H
- BolC3t13765H
- BolC3t13908H
- BolC3t14638H
- BolC3t14640H
- BolC3t14865H
- BolC3t15555H
- BolC3t15820H
- BolC3t16800H
- BolC3t16814H
- BolC3t16960H
- BolC3t17208H
- BolC3t17507H
- BolC3t18318H
- BolC3t18904H
- BolC3t19725H
- BolC3t20037H
- BolC3t20102H
- BolC3t21154H
- BolC3t21348H
- BolC4t23225H
- BolC4t23922H
- BolC4t23951H
- BolC4t24015H
- BolC4t24563H
- BolC4t25507H
- BolC4t25531H
- BolC4t25750H
- BolC4t25940H
- BolC4t26973H
- BolC4t27203H
- BolC4t27958H
- BolC4t27959H
- BolC4t28373H
- BolC5t28796H
- BolC5t29532H
- BolC5t29630H
- BolC5t30256H
- BolC5t30902H
- BolC5t31964H
- BolC5t32548H
- BolC5t33971H
- BolC5t34270H
- BolC5t34677H
- BolC6t35706H
- BolC6t35793H
- BolC6t37886H
- BolC6t39007H
- BolC7t40606H
- BolC7t42231H
- BolC7t42612H
- BolC7t42709H
- BolC7t45274H
- BolC7t45389H
- BolC7t45859H
- BolC7t45977H
- BolC7t46285H
- BolC8t46959H
- BolC8t48099H
- BolC8t48321H
- BolC8t48942H
- BolC8t49397H
- BolC8t49966H
- BolC8t50076H
- BolC8t50940H
- BolC8t51181H
- BolC8t51348H
- BolC8t51485H
- BolC8t51651H
- BolC8t52736H
- BolC8t52924H
- BolC9t54014H
- BolC9t55101H
- BolC9t57609H
- BolC9t57831H
- BolC9t58136H
- BolC9t58330H
- BolC9t59128H
- BolC9t60002H
- BolC9t60078H
- BolC9t60208H

Protein homeostasis > ubiquitin-proteasome system > membrane-associated protein degradation (69):
- BolC1t00352H
- BolC1t00902H
- BolC1t00979H
- BolC1t01537H
- BolC1t01584H
- BolC1t02447H
- BolC1t04785H
- BolC1t05127H
- BolC1t05429H
- BolC2t06699H
- BolC2t07106H
- BolC2t07359H
- BolC2t08251H
- BolC2t09163H
- BolC2t10957H
- BolC3t12701H
- BolC3t14315H
- BolC3t14460H
- BolC3t14579H
- BolC3t15830H
- BolC3t15930H
- BolC3t16221H
- BolC3t16280H
- BolC3t16617H
- BolC3t16895H
- BolC3t17278H
- BolC3t18079H
- BolC3t19140H
- BolC3t19725H
- BolC3t20653H
- BolC3t21207H
- BolC4t23121H
- BolC4t24547H
- BolC4t24555H
- BolC4t25266H
- BolC4t26092H
- BolC4t26649H
- BolC4t27346H
- BolC5t30164H
- BolC5t30350H
- BolC5t33386H
- BolC5t34480H
- BolC6t37023H
- BolC6t37291H
- BolC6t37461H
- BolC6t38136H
- BolC6t39910H
- BolC7t41044H
- BolC7t42231H
- BolC7t43648H
- BolC7t43916H
- BolC7t44152H
- BolC7t44530H
- BolC7t45232H
- BolC7t46165H
- BolC8t48279H
- BolC8t50453H
- BolC8t50676H
- BolC8t51354H
- BolC8t51731H
- BolC8t52004H
- BolC9t54219H
- BolC9t54582H
- BolC9t56003H
- BolC9t56142H
- BolC9t56195H
- BolC9t56435H
- BolC9t58017H
- BolC9t59011H

Protein homeostasis > ubiquitin-proteasome system > 26S proteasome (96):
- BolC1t00756H
- BolC1t01065H
- BolC1t01941H
- BolC1t03490H
- BolC1t03897H
- BolC1t04177H
- BolC1t05691H
- BolC2t06215H
- BolC2t06376H
- BolC2t07002H
- BolC2t07460H
- BolC2t09290H
- BolC2t09484H
- BolC2t09642H
- BolC2t10372H
- BolC2t10413H
- BolC2t11483H
- BolC2t12135H
- BolC3t12832H
- BolC3t13011H
- BolC3t13606H
- BolC3t13889H
- BolC3t14517H
- BolC3t15563H
- BolC3t15564H
- BolC3t16438H
- BolC3t17496H
- BolC3t17851H
- BolC3t19811H
- BolC3t19974H
- BolC3t20437H
- BolC3t21119H
- BolC3t21497H
- BolC3t21499H
- BolC4t22404H
- BolC4t23246H
- BolC4t23949H
- BolC4t23995H
- BolC4t24016H
- BolC4t24085H
- BolC4t24727H
- BolC4t27155H
- BolC4t27706H
- BolC5t29773H
- BolC5t30714H
- BolC5t30768H
- BolC5t31505H
- BolC5t32787H
- BolC5t34828H
- BolC6t36027H
- BolC6t36034H
- BolC6t36701H
- BolC6t36702H
- BolC6t36711H
- BolC6t36856H
- BolC6t37364H
- BolC6t37867H
- BolC6t38161H
- BolC6t39520H
- BolC6t40029H
- BolC6t40327H
- BolC7t40489H
- BolC7t41382H
- BolC7t42730H
- BolC7t42854H
- BolC7t43412H
- BolC7t44168H
- BolC7t44928H
- BolC7t45141H
- BolC7t45870H
- BolC7t46102H
- BolC7t46145H
- BolC7t46306H
- BolC7t46775H
- BolC8t47498H
- BolC8t48244H
- BolC8t48588H
- BolC8t48762H
- BolC8t48799H
- BolC8t49206H
- BolC8t49637H
- BolC8t49739H
- BolC8t49746H
- BolC8t50267H
- BolC8t50520H
- BolC8t51168H
- BolC8t52226H
- BolC9t53680H
- BolC9t54634H
- BolC9t54666H
- BolC9t55317H
- BolC9t55433H
- BolC9t57875H
- BolC9t58474H
- BolC9t59526H
- BolC9t59869H
